A KEGG organism pathway
Organism: Plasmodium reichenowi (Eukaryotes > Protists > Alveolates > Apicomplexans)
Genes are placed on KEGG's reference pathway by orthology. The organism may not use every step.

## Reactions
Deamino-NAD+ => NAD+. ATP + Deamino-NAD+ + L-Glutamine + H2O <=> AMP + Diphosphate + NAD+ + L-Glutamate (R00257, EC 6.3.5.1). Catalysed by NAD+ synthase (glutamine-hydrolysing): PRSY57_0924700.
Nicotinate D-ribonucleotide <=> Nicotinate. Nicotinate D-ribonucleotide + Diphosphate + ADP + Orthophosphate <=> Nicotinate + 5-Phospho-alpha-D-ribose 1-diphosphate + ATP + H2O + H+ (R01724, EC 6.3.4.21). Catalysed by nicotinate phosphoribosyltransferase: PRSY57_0627500.
Nicotinate D-ribonucleotide => Nicotinate D-ribonucleoside. Nicotinate D-ribonucleotide + H2O <=> Nicotinate D-ribonucleoside + Orthophosphate (R03346, EC 3.1.3.-). Catalysed by IMP and pyridine-specific 5'-nucleotidase: PRSY57_1205400.
NAD+ => NADP+. ATP + NAD+ <=> ADP + NADP+ (R00104, EC 2.7.1.23). Catalysed by NAD+ kinase: PRSY57_0911300.
NAD+ <=> NADP+. NADPH + NAD+ <=> NADP+ + NADH (R00112, EC 1.6.1.1). Catalysed by NAD(P) transhydrogenase: PRSY57_1452800.
Nicotinamide D-ribonucleotide => Nicotinamide-beta-riboside. Nicotinamide D-ribonucleotide + H2O <=> Nicotinamide-beta-riboside + Orthophosphate (R02323, EC 3.1.3.-). Catalysed by IMP and pyridine-specific 5'-nucleotidase: PRSY57_1205400.

Name of this pathway: Nicotinate and nicotinamide metabolism - Plasmodium reichenowi
KEGG pathway prei00760
Class: Metabolism > Metabolism of cofactors and vitamins
